Gluconeogenesis in Flavobacterium zepuense

Class: Carbohydrate biosynthesis. Proteins placed by automatic annotation (unreviewed entries).

Member: glucose-6-phosphate isomerase (EC 5.3.1.9). Genes: pgi (FMM05_17090, A0A552UWI2)
  alpha-D-glucose 6-phosphate = beta-D-fructose 6-phosphate [RHEA:11816]
Member: triose-phosphate isomerase (EC 5.3.1.1). Genes: tpiA (FMM05_15155, A0A552UXT1)
  D-glyceraldehyde 3-phosphate = dihydroxyacetone phosphate [RHEA:18585]
Member: phosphoenolpyruvate carboxykinase (ATP) (EC 4.1.1.49). Genes: pckA (FMM05_04255, A0A552V7Z8)
  oxaloacetate + ATP = phosphoenolpyruvate + ADP + CO2 [RHEA:18617]
